Organism: Streptomyces dioscori. Proteins placed by automatic annotation (unreviewed entries).

Sub-pathway: S-adenosyl-L-methionine from L-methionine
Step 1 of 1: methionine adenosyltransferase (EC 2.5.1.6). Genes: metK (C6Y14_28160, A0A2P8Q1J6)
  L-methionine + ATP + H2O = S-adenosyl-L-methionine + phosphate + diphosphate [RHEA:21080]

Pathway: S-adenosyl-L-methionine biosynthesis (amino-acid biosynthesis) in Streptomyces dioscori.
